One subsystem of EMBL GEMs Poinsettia branch inducing phytoplasma str JR1, a genome-scale metabolic model of Poinsettia branch inducing phytoplasma str JR1: 111 reactions and 9 genes.
The model file names no subsystems; reactions are grouped by the subsystem or pathway that their identifiers have in BiGG, VMH, KEGG or MetaCyc, so a group may be only a fragment of its pathway.

1. Acyl-(acyl carrier protein):phosphate acyltransferase (C12:0)
   Dodecanoyl-ACP (n-C12:0ACP) + H+ + Phosphate => Acyl carrier protein + Dodecanoly-phosphate (n-C12:0)  (cytosol)

2. Acyl-phosphate:glycerol-3-phosphate acyltransferase (C12:0)
   Dodecanoly-phosphate (n-C12:0) + Glycerol 3-phosphate => 1-dodecanoyl-sn-glycerol 3-phosphate + H+ + Phosphate  (cytosol)
   Genes: WP_026071989.1

3. 1-tetradecanoyl-sn-glycerol 3-phosphate O-acyltransferase (n-C12:0), EC 2.3.1.51
   1-dodecanoyl-sn-glycerol 3-phosphate + Dodecanoyl-ACP (n-C12:0ACP) => Acyl carrier protein + 1,2-didodecanoyl-sn-glycerol 3-phosphate  (cytosol)
   Genes: WP_017191648.1

4. CDP-diacylglycerol synthetase (n-C12:0), EC 2.7.7.41
   CTP + H+ + 1,2-didodecanoyl-sn-glycerol 3-phosphate => CDP-1,2-didodecanoylglycerol + Diphosphate  (cytosol)
   Genes: WP_017191455.1 or WP_017191543.1

5. Phosphatidylglycerol synthase (n-C12:0), EC 2.7.8.5
   CDP-1,2-didodecanoylglycerol + Glycerol 3-phosphate => CMP + H+ + Phosphatidylglycerophosphate (didodecanoyl, n-C12:0)  (cytosol)
   Genes: WP_017191770.1

6. Phosphatidylserine syntase (n-C12:0), EC 2.7.8.8
   CDP-1,2-didodecanoylglycerol + L-Serine => CMP + H+ + Phosphatidylserine (didodecanoyl, n-C12:0)  (cytosol)
   Genes: WP_017191986.1

7. Phosphatidylserine decarboxylase (n-C12:0), EC 4.1.1.65
   H+ + Phosphatidylserine (didodecanoyl, n-C12:0) => CO2 + Phosphatidylethanolamine (didodecanoyl, n-C12:0)  (cytosol)
   Genes: WP_017191985.1

8. Acyl-(acyl carrier protein):phosphate acyltransferase (C14:0)
   H+ + Myristoyl-ACP (n-C14:0ACP) + Phosphate => Acyl carrier protein + Tetradecanoyl-phosphate (n-C14:0)  (cytosol)

9. Acyl-phosphate:glycerol-3-phosphate acyltransferase (C14:0)
   Glycerol 3-phosphate + Tetradecanoyl-phosphate (n-C14:0) => 1-tetradecanoyl-sn-glycerol 3-phosphate + H+ + Phosphate  (cytosol)
   Genes: WP_026071989.1

10. 1-tetradecanoyl-sn-glycerol 3-phosphate O-acyltransferase (n-C14:0), EC 2.3.1.51
   1-tetradecanoyl-sn-glycerol 3-phosphate + Myristoyl-ACP (n-C14:0ACP) => Acyl carrier protein + 1,2-ditetradecanoyl-sn-glycerol 3-phosphate  (cytosol)
   Genes: WP_017191648.1

11. CDP-diacylglycerol synthetase (n-C14:0), EC 2.7.7.41
   CTP + H+ + 1,2-ditetradecanoyl-sn-glycerol 3-phosphate => CDP-1,2-ditetradecanoylglycerol + Diphosphate  (cytosol)
   Genes: WP_017191455.1 or WP_017191543.1

12. Phosphatidylglycerol synthase (n-C14:0)
   CDP-1,2-ditetradecanoylglycerol + Glycerol 3-phosphate => CMP + H+ + Phosphatidylglycerophosphate (ditetradecanoyl, n-C14:0)  (cytosol)
   Genes: WP_017191770.1

13. Phosphatidylserine syntase (n-C14:0)
   CDP-1,2-ditetradecanoylglycerol + L-Serine => CMP + H+ + Phosphatidylserine (ditetradecanoyl, n-C14:0)  (cytosol)
   Genes: WP_017191986.1

14. Phosphatidylserine decarboxylase (n-C14:0)
   H+ + Phosphatidylserine (ditetradecanoyl, n-C14:0) => CO2 + Phosphatidylethanolamine (ditetradecanoyl, n-C14:0)  (cytosol)
   Genes: WP_017191985.1

15. Acyl-(acyl carrier protein):phosphate acyltransferase (C14:1)
   H+ + Phosphate + Cis-tetradec-7-enoyl-[acyl-carrier protein] (n-C14:1) => Acyl carrier protein + Tetradecanoyl-phosphate (n-C14:1)  (cytosol)

16. Acyl-phosphate:glycerol-3-phosphate acyltransferase (C14:1)
   Glycerol 3-phosphate + Tetradecanoyl-phosphate (n-C14:1) => 1-tetradec-7-enoyl-sn-glycerol 3-phosphate + H+ + Phosphate  (cytosol)
   Genes: WP_026071989.1

17. 1-tetradec-7-enoyl-sn-glycerol 3-phosphate O-acyltransferase (n-C14:1), EC 2.3.1.51
   1-tetradec-7-enoyl-sn-glycerol 3-phosphate + Cis-tetradec-7-enoyl-[acyl-carrier protein] (n-C14:1) => Acyl carrier protein + 1,2-ditetradec-7-enoyl-sn-glycerol 3-phosphate  (cytosol)

18. CDP-diacylglycerol synthetase (n-C14:1), EC 2.7.7.41
   CTP + H+ + 1,2-ditetradec-7-enoyl-sn-glycerol 3-phosphate => CDP-1,2-ditetradec-7-enoylglycerol + Diphosphate  (cytosol)
   Genes: WP_017191543.1

19. Phosphatidylglycerol synthase (n-C14:1)
   CDP-1,2-ditetradec-7-enoylglycerol + Glycerol 3-phosphate => CMP + H+ + Phosphatidylglycerophosphate (ditetradec-7-enoyl, n-C14:1)  (cytosol)
   Genes: WP_017191770.1

20. Phosphatidylserine syntase (n-C14:1)
   CDP-1,2-ditetradec-7-enoylglycerol + L-Serine => CMP + H+ + Phosphatidylserine (ditetradec-7-enoyl, n-C14:1)  (cytosol)
   Genes: WP_017191986.1

21. Phosphatidylserine decarboxylase (n-C14:1)
   H+ + Phosphatidylserine (ditetradec-7-enoyl, n-C14:1) => CO2 + Phosphatidylethanolamine (ditetradec-7-enoyl, n-C14:1)  (cytosol)

22. Diacylglycerol kinase (n-C12:0)
   1,2-Diacyl-sn-glycerol (didodecanoyl, n-C12:0) + ATP => ADP + H+ + 1,2-didodecanoyl-sn-glycerol 3-phosphate  (cytosol)

23. Diacylglycerol kinase (n-C14:0)
   1,2-Diacyl-sn-glycerol (ditetradecanoyl, n-C14:0) + ATP => ADP + H+ + 1,2-ditetradecanoyl-sn-glycerol 3-phosphate  (cytosol)

24. Diacylglycerol kinase (n-C14:1)
   1,2-Diacyl-sn-glycerol (ditetradec-7-enoyl, n-C14:1) + ATP => ADP + H+ + 1,2-ditetradec-7-enoyl-sn-glycerol 3-phosphate  (cytosol)

25. Lysophospholipase L2 (2-acylglycerophosphotidate, n-C16:0), EC 3.1.1.5
   2-hexadecanoyl-sn-glycerol 3-phosphate + H2O => Glycerol 3-phosphate + 2 H+ + Hexadecanoate (n-C16:0)  (cytosol)

26. Glycerol-3-phosphate acyltransferase (C16:0), EC 2.3.1.15
   Glycerol 3-phosphate + Palmitoyl-ACP (n-C16:0ACP) => 1-hexadecanoyl-sn-glycerol 3-phosphate + Acyl carrier protein  (cytosol)
   Genes: WP_026071989.1

27. 1-hexadecanoyl-sn-glycerol 3-phosphate O-acyltransferase (n-C16:0), EC 2.3.1.51
   1-hexadecanoyl-sn-glycerol 3-phosphate + Palmitoyl-ACP (n-C16:0ACP) => Acyl carrier protein + 1,2-dihexadecanoyl-sn-glycerol 3-phosphate  (cytosol)
   Genes: WP_017191648.1

28. CDP-diacylglycerol synthetase (n-C16:0), EC 2.7.7.41
   CTP + H+ + 1,2-dihexadecanoyl-sn-glycerol 3-phosphate => CDP-1,2-dihexadecanoylglycerol + Diphosphate  (cytosol)
   Genes: WP_017191455.1 or WP_017191543.1

29. Phosphatidylglycerol synthase (n-C16:0), EC 2.7.8.5
   CDP-1,2-dihexadecanoylglycerol + Glycerol 3-phosphate => CMP + H+ + Phosphatidylglycerophosphate (dihexadecanoyl, n-C16:0)  (cytosol)
   Genes: WP_017191770.1

30. Phosphatidylserine syntase (n-C16:0), EC 2.7.8.8
   CDP-1,2-dihexadecanoylglycerol + L-Serine => CMP + H+ + Phosphatidylserine (dihexadecanoyl, n-C16:0)  (cytosol)
   Genes: WP_017191986.1

31. Phosphatidylserine decarboxylase (n-C16:0), EC 4.1.1.65
   H+ + Phosphatidylserine (dihexadecanoyl, n-C16:0) => CO2 + Phosphatidylethanolamine (dihexadecanoyl, n-C16:0)  (cytosol)
   Genes: WP_017191985.1

32. Glycerol-3-phosphate acyltransferase (C16:1), EC 2.3.1.15
   Glycerol 3-phosphate + Cis-hexadec-9-enoyl-[acyl-carrier protein] (n-C16:1) => 1-hexadec-9-enoyl-sn-glycerol 3-phosphate + Acyl carrier protein  (cytosol)
   Genes: WP_026071989.1

33. 1-hexadec-7-enoyl-sn-glycerol 3-phosphate O-acyltransferase (n-C16:1), EC 2.3.1.51
   1-hexadec-9-enoyl-sn-glycerol 3-phosphate + Cis-hexadec-9-enoyl-[acyl-carrier protein] (n-C16:1) => Acyl carrier protein + 1,2-dihexadec-9-enoyl-sn-glycerol 3-phosphate  (cytosol)
   Genes: WP_017191648.1

34. CDP-diacylglycerol synthetase (n-C16:1), EC 2.7.7.41
   CTP + H+ + 1,2-dihexadec-9-enoyl-sn-glycerol 3-phosphate => CDP-1,2-dihexadec-9-enoylglycerol + Diphosphate  (cytosol)
   Genes: WP_017191455.1 or WP_017191543.1

35. Phosphatidylglycerol synthase (n-C16:1), EC 2.7.8.5
   CDP-1,2-dihexadec-9-enoylglycerol + Glycerol 3-phosphate => CMP + H+ + Phosphatidylglycerophosphate (dihexadec-9-enoyl, n-C16:1)  (cytosol)
   Genes: WP_017191770.1

36. Phosphatidylserine syntase (n-C16:1), EC 2.7.8.8
   CDP-1,2-dihexadec-9-enoylglycerol + L-Serine => CMP + H+ + Phosphatidylserine (dihexadec-9-enoyl, n-C16:1)  (cytosol)
   Genes: WP_017191986.1

37. Phosphatidylserine decarboxylase (n-C16:1), EC 4.1.1.65
   H+ + Phosphatidylserine (dihexadec-9-enoyl, n-C16:1) => CO2 + Phosphatidylethanolamine (dihexadec-9enoyl, n-C16:1)  (cytosol)
   Genes: WP_017191985.1

38. Glycerol-3-phosphate acyltransferase (C18:0), EC 2.3.1.15
   Glycerol 3-phosphate + Octadecanoyl-ACP (n-C18:0ACP) => 1-octadecanoyl-sn-glycerol 3-phosphate + Acyl carrier protein  (cytosol)
   Genes: WP_026071989.1

39. 1-octadecanoyl-sn-glycerol 3-phosphate O-acyltransferase (n-C18:0), EC 2.3.1.51
   1-octadecanoyl-sn-glycerol 3-phosphate + Octadecanoyl-ACP (n-C18:0ACP) => Acyl carrier protein + 1,2-dioctadecanoyl-sn-glycerol 3-phosphate  (cytosol)
   Genes: WP_017191648.1

40. CDP-diacylglycerol synthetase (n-C18:0), EC 2.7.7.41
   CTP + H+ + 1,2-dioctadecanoyl-sn-glycerol 3-phosphate => CDP-1,2-dioctadecanoylglycerol + Diphosphate  (cytosol)
   Genes: WP_017191455.1 or WP_017191543.1

41. Phosphatidylglycerol synthase (n-C18:0), EC 2.7.8.5
   CDP-1,2-dioctadecanoylglycerol + Glycerol 3-phosphate => CMP + H+ + Phosphatidylglycerophosphate (dioctadecanoyl, n-C18:0)  (cytosol)
   Genes: WP_017191770.1

42. Phosphatidylserine syntase (n-C18:0), EC 2.7.8.8
   CDP-1,2-dioctadecanoylglycerol + L-Serine => CMP + H+ + Phosphatidylserine (dioctadecanoyl, n-C18:0)  (cytosol)
   Genes: WP_017191986.1

43. Phosphatidylserine decarboxylase (n-C18:0), EC 4.1.1.65
   H+ + Phosphatidylserine (dioctadecanoyl, n-C18:0) => CO2 + Phosphatidylethanolamine (dioctadecanoyl, n-C18:0)  (cytosol)
   Genes: WP_017191985.1

44. Glycerol-3-phosphate acyltransferase (C18:1), EC 2.3.1.15
   Glycerol 3-phosphate + Cis-octadec-11-enoyl-[acyl-carrier protein] (n-C18:1) => 1-octadec-11-enoyl-sn-glycerol 3-phosphate + Acyl carrier protein  (cytosol)
   Genes: WP_026071989.1

45. 1-octadec-7-enoyl-sn-glycerol 3-phosphate O-acyltransferase (n-C18:1), EC 2.3.1.51
   1-octadec-11-enoyl-sn-glycerol 3-phosphate + Cis-octadec-11-enoyl-[acyl-carrier protein] (n-C18:1) => Acyl carrier protein + 1,2-dioctadec-11-enoyl-sn-glycerol 3-phosphate  (cytosol)
   Genes: WP_017191648.1

46. CDP-diacylglycerol synthetase (n-C18:1), EC 2.7.7.41
   CTP + H+ + 1,2-dioctadec-11-enoyl-sn-glycerol 3-phosphate => CDP-1,2-dioctadec-11-enoylglycerol + Diphosphate  (cytosol)
   Genes: WP_017191455.1 or WP_017191543.1

47. Phosphatidylglycerol synthase (n-C18:1), EC 2.7.8.5
   CDP-1,2-dioctadec-11-enoylglycerol + Glycerol 3-phosphate => CMP + H+ + Phosphatidylglycerophosphate (dioctadec-11-enoyl, n-C18:1)  (cytosol)
   Genes: WP_017191770.1

48. Phosphatidylserine syntase (n-C18:1), EC 2.7.8.8
   CDP-1,2-dioctadec-11-enoylglycerol + L-Serine => CMP + H+ + Phosphatidylserine (dioctadec-11-enoyl, n-C18:1)  (cytosol)
   Genes: WP_017191986.1

49. Phosphatidylserine decarboxylase (n-C18:1), EC 4.1.1.65
   H+ + Phosphatidylserine (dioctadec-11-enoyl, n-C18:1) => CO2 + Phosphatidylethanolamine (dioctadec-11-enoyl, n-C18:1)  (cytosol)
   Genes: WP_017191985.1

50. Glycerol-3-phosphate dehydrogenase (NAD), EC 1.1.1.94
   Glycerol 3-phosphate + NAD+ <=> Dihydroxyacetone phosphate + H+ + NADH  (cytosol)
   Genes: WP_017191601.1

51. 2-acyl-glycerophospho-glycerol acyltransferase (n-C16:0)
   2-Acyl-sn-glycero-3-phosphoglycerol (n-C16:0) + ATP + Hexadecanoate (n-C16:0) => AMP + Phosphatidylglycerol (dihexadecanoyl, n-C16:0) + Diphosphate  (cytosol)

52. Lysophospholipase L2 (2-acylglycerophosphotidate, n-C18:0), EC 3.1.1.5
   2-octadecanoyl-sn-glycerol 3-phosphate + H2O => Glycerol 3-phosphate + 2 H+ + Octadecanoate (n-C18:0)  (cytosol)

53. 2-acyl-glycerophospho-glycerol acyltransferase (n-C18:0)
   2-Acyl-sn-glycero-3-phosphoglycerol (n-C18:0) + ATP + Octadecanoate (n-C18:0) => AMP + Phosphatidylglycerol (dioctadecanoyl, n-C18:0) + Diphosphate  (cytosol)

54. Lysophospholipase L2 (2-acylglycerophosphotidate, n-C18:1)
   2-octadec-11-enoyl-sn-glycerol 3-phosphate + H2O => Glycerol 3-phosphate + 2 H+ + Octadecenoate (n-C18:1)  (cytosol)

55. 2-acyl-glycerophospho-glycerol acyltransferase (n-C18:1)
   2-Acyl-sn-glycero-3-phosphoglycerol (n-C18:1) + ATP + Octadecenoate (n-C18:1) => AMP + Phosphatidylglycerol (dioctadec-11-enoyl, n-C18:1) + Diphosphate  (cytosol)

56. Lysophospholipase L2 (2-acylglycerophosphoethanolamine, n-C12:0)
   2-Acyl-sn-glycero-3-phosphoethanolamine (n-C12:0) + H2O => Dodecanoate (n-C12:0) + Sn-Glycero-3-phosphoethanolamine + H+  (cytosol)

57. 2-acyl-glycerophospho-glycerol acyltransferase (n-C12:0)
   2-Acyl-sn-glycero-3-phosphoglycerol (n-C12:0) + ATP + Dodecanoate (n-C12:0) => AMP + Phosphatidylglycerol (didodecanoyl, n-C12:0) + Diphosphate  (cytosol)

58. Glycerophosphodiester phosphodiesterase (Glycerophosphoethanolamine), EC 3.1.4.46
   Sn-Glycero-3-phosphoethanolamine + H2O => Ethanolamine + Glycerol 3-phosphate + H+  (cytosol)

59. Lysophospholipase L2 (2-acylglycerophosphoethanolamine, n-C14:0)
   2-Acyl-sn-glycero-3-phosphoethanolamine (n-C14:0) + H2O => Sn-Glycero-3-phosphoethanolamine + H+ + Tetradecanoate (n-C14:0)  (cytosol)

60. 2-acyl-glycerophospho-glycerol acyltransferase (n-C14:0)
   2-Acyl-sn-glycero-3-phosphoglycerol (n-C14:0) + ATP + Tetradecanoate (n-C14:0) => AMP + Phosphatidylglycerol (ditetradecanoyl, n-C14:0) + Diphosphate  (cytosol)

61. Lysophospholipase L2 (2-acylglycerophosphoethanolamine, n-C14:1)
   2-Acyl-sn-glycero-3-phosphoethanolamine (n-C14:1) + H2O => Sn-Glycero-3-phosphoethanolamine + H+ + Tetradecenoate (n-C14:1)  (cytosol)

62. 2-acyl-glycerophospho-glycerol acyltransferase (n-C14:1)
   2-Acyl-sn-glycero-3-phosphoglycerol (n-C14:1) + ATP + Tetradecenoate (n-C14:1) => AMP + Phosphatidylglycerol (ditetradec-7-enoyl, n-C14:1) + Diphosphate  (cytosol)

63. Lysophospholipase L2 (2-acylglycerophosphoethanolamine, n-C16:0), EC 3.1.1.5
   2-Acyl-sn-glycero-3-phosphoethanolamine (n-C16:0) + H2O => Sn-Glycero-3-phosphoethanolamine + H+ + Hexadecanoate (n-C16:0)  (cytosol)
   Genes: WP_017191739.1

64. Lysophospholipase L2 (2-acylglycerophosphoethanolamine, n-C18:0), EC 3.1.1.5
   2-Acyl-sn-glycero-3-phosphoethanolamine (n-C18:0) + H2O => Sn-Glycero-3-phosphoethanolamine + H+ + Octadecanoate (n-C18:0)  (cytosol)
   Genes: WP_017191739.1

65. Lysophospholipase L2 (2-acylglycerophosphoethanolamine, n-C18:1)
   2-Acyl-sn-glycero-3-phosphoethanolamine (n-C18:1) + H2O => Sn-Glycero-3-phosphoethanolamine + H+ + Octadecenoate (n-C18:1)  (cytosol)

66. Lysophospholipase L2 (2-acylglycerophosphoglycerol, n-C16:1)
   2-Acyl-sn-glycero-3-phosphoglycerol (n-C16:1) + H2O => Glycerophosphoglycerol + H+ + Hexadecenoate (n-C16:1)  (cytosol)

67. Glycerophosphodiester phosphodiesterase (Glycerophosphoglycerol), EC 3.1.4.46
   Glycerophosphoglycerol + H2O => Glycerol + Glycerol 3-phosphate + H+  (cytosol)

68. 2-acyl-glycerophospho-glycerol acyltransferase (n-C16:1)
   2-Acyl-sn-glycero-3-phosphoglycerol (n-C16:1) + ATP + Hexadecenoate (n-C16:1) => AMP + Phosphatidylglycerol (dihexadec-9-enoyl, n-C16:1) + Diphosphate  (cytosol)

69. Phosphatidylglycerol phosphate phosphatase (periplasm, n-C14:0), EC 3.1.3.27
   H2O + Phosphatidylglycerophosphate (didodecanoyl, n-C12:0) => Phosphatidylglycerol (didodecanoyl, n-C12:0) + Phosphate  (periplasm)

70. Cardiolipin synthase (periplasmic, n-C12:0)
   2 Phosphatidylglycerol (didodecanoyl, n-C12:0) <=> Cardiolipin (tetradodecanoyl, n-C12:0) + Glycerol  (periplasm)

71. Cardiolipin hydrolase (periplasm, n-C12:0)
   Cardiolipin (tetradodecanoyl, n-C12:0) + H2O => H+ + 1,2-didodecanoyl-sn-glycerol 3-phosphate + Phosphatidylglycerol (didodecanoyl, n-C12:0)  (periplasm)

72. Phosphatidate phosphatase (periplasmic, n-C12:0)
   H2O + 1,2-didodecanoyl-sn-glycerol 3-phosphate => 1,2-Diacyl-sn-glycerol (didodecanoyl, n-C12:0) + Phosphate  (periplasm)

73. Phospholipase A1 (phosphatidylglycerol, n-C12:0) (periplasm)
   H2O + Phosphatidylglycerol (didodecanoyl, n-C12:0) => 2-Acyl-sn-glycero-3-phosphoglycerol (n-C12:0) + Dodecanoate (n-C12:0) + H+  (periplasm)

74. Cardiolipin synthase (periplasmic, n-C14:0)
   2 Phosphatidylglycerol (ditetradecanoyl, n-C14:0) <=> Cardiolipin (tetratetradecanoyl, n-C14:0) + Glycerol  (periplasm)

75. Cardiolipin hydrolase (periplasm, n-C14:0)
   Cardiolipin (tetratetradecanoyl, n-C14:0) + H2O => H+ + 1,2-ditetradecanoyl-sn-glycerol 3-phosphate + Phosphatidylglycerol (ditetradecanoyl, n-C14:0)  (periplasm)

76. Phosphatidate phosphatase (periplasmic, n-C14:0)
   H2O + 1,2-ditetradecanoyl-sn-glycerol 3-phosphate => 1,2-Diacyl-sn-glycerol (ditetradecanoyl, n-C14:0) + Phosphate  (periplasm)

77. Phospholipase A1 (phosphatidylglycerol, n-C14:0) (periplasm)
   H2O + Phosphatidylglycerol (ditetradecanoyl, n-C14:0) => 2-Acyl-sn-glycero-3-phosphoglycerol (n-C14:0) + H+ + Tetradecanoate (n-C14:0)  (periplasm)

78. Cardiolipin synthase (periplasmic, n-C14:1)
   2 Phosphatidylglycerol (ditetradec-7-enoyl, n-C14:1) <=> Cardiolipin (tetratetradec-7-enoyl, n-C14:1) + Glycerol  (periplasm)

79. Cardiolipin hydrolase (periplasm, n-C14:1)
   Cardiolipin (tetratetradec-7-enoyl, n-C14:1) + H2O => H+ + 1,2-ditetradec-7-enoyl-sn-glycerol 3-phosphate + Phosphatidylglycerol (ditetradec-7-enoyl, n-C14:1)  (periplasm)

80. Phosphatidate phosphatase (periplasmic, n-C14:1)
   H2O + 1,2-ditetradec-7-enoyl-sn-glycerol 3-phosphate => 1,2-Diacyl-sn-glycerol (ditetradec-7-enoyl, n-C14:1) + Phosphate  (periplasm)

81. Phospholipase A2 (phosphatidate, n-C14:1) (periplasm), EC 3.1.1.4
   H2O + 1,2-ditetradec-7-enoyl-sn-glycerol 3-phosphate => 1-tetradec-7-enoyl-sn-glycerol 3-phosphate + H+ + Tetradecenoate (n-C14:1)  (periplasm)

82. Lysophospholipase L1 (2-acylglycerophosphotidate, n-C14:1) (periplasm), EC 3.1.1.5
   1-tetradec-7-enoyl-sn-glycerol 3-phosphate + H2O => Glycerol 3-phosphate + H+ + Tetradecenoate (n-C14:1)  (periplasm)

83. Phospholipase A1 (phosphatidylglycerol, n-C14:1) (periplasm)
   H2O + Phosphatidylglycerol (ditetradec-7-enoyl, n-C14:1) => 2-Acyl-sn-glycero-3-phosphoglycerol (n-C14:1) + H+ + Tetradecenoate (n-C14:1)  (periplasm)

84. Cardiolipin synthase (periplasmic, n-C16:0)
   2 Phosphatidylglycerol (dihexadecanoyl, n-C16:0) <=> Cardiolipin (tetrahexadecanoyl, n-C16:0) + Glycerol  (periplasm)

85. Cardiolipin hydrolase (periplasm, n-C16:0)
   Cardiolipin (tetrahexadecanoyl, n-C16:0) + H2O => H+ + 1,2-dihexadecanoyl-sn-glycerol 3-phosphate + Phosphatidylglycerol (dihexadecanoyl, n-C16:0)  (periplasm)

86. Phospholipase A1 (phosphatidate, n-C16:0) (periplasm), EC 3.1.1.32
   H2O + 1,2-dihexadecanoyl-sn-glycerol 3-phosphate => 2-hexadecanoyl-sn-glycerol 3-phosphate + Hexadecanoate (n-C16:0)  (periplasm)

87. Phospholipase A1 (phosphatidylglycerol, n-C16:0) (periplasm)
   H2O + Phosphatidylglycerol (dihexadecanoyl, n-C16:0) => 2-Acyl-sn-glycero-3-phosphoglycerol (n-C16:0) + H+ + Hexadecanoate (n-C16:0)  (periplasm)

88. Cardiolipin synthase (periplasmic, n-C18:0)
   2 Phosphatidylglycerol (dioctadecanoyl, n-C18:0) <=> Cardiolipin (tetraoctadecanoyl, n-C18:0) + Glycerol  (periplasm)

89. Cardiolipin hydrolase (periplasm, n-C18:0)
   Cardiolipin (tetraoctadecanoyl, n-C18:0) + H2O => H+ + 1,2-dioctadecanoyl-sn-glycerol 3-phosphate + Phosphatidylglycerol (dioctadecanoyl, n-C18:0)  (periplasm)

90. Phospholipase A1 (phosphatidate, n-C18:0) (periplasm), EC 3.1.1.32
   H2O + 1,2-dioctadecanoyl-sn-glycerol 3-phosphate => 2-octadecanoyl-sn-glycerol 3-phosphate + Octadecanoate (n-C18:0)  (periplasm)

91. Phospholipase A1 (phosphatidylglycerol, n-C18:0) (periplasm)
   H2O + Phosphatidylglycerol (dioctadecanoyl, n-C18:0) => 2-Acyl-sn-glycero-3-phosphoglycerol (n-C18:0) + H+ + Octadecanoate (n-C18:0)  (periplasm)

92. Cardiolipin synthase (periplasmic, n-C18:1)
   2 Phosphatidylglycerol (dioctadec-11-enoyl, n-C18:1) <=> Cardiolipin (tetraoctadec-11-enoyl, n-C18:1) + Glycerol  (periplasm)

93. Cardiolipin hydrolase (periplasm, n-C18:1)
   Cardiolipin (tetraoctadec-11-enoyl, n-C18:1) + H2O => H+ + 1,2-dioctadec-11-enoyl-sn-glycerol 3-phosphate + Phosphatidylglycerol (dioctadec-11-enoyl, n-C18:1)  (periplasm)

94. Phospholipase A1 (phosphatidate, n-C18:1) (periplasm)
   H2O + 1,2-dioctadec-11-enoyl-sn-glycerol 3-phosphate => 2-octadec-11-enoyl-sn-glycerol 3-phosphate + Octadecenoate (n-C18:1)  (periplasm)

95. Phospholipase A1 (phosphatidylglycerol, n-C18:1) (periplasm)
   H2O + Phosphatidylglycerol (dioctadec-11-enoyl, n-C18:1) => 2-Acyl-sn-glycero-3-phosphoglycerol (n-C18:1) + H+ + Octadecenoate (n-C18:1)  (periplasm)

96. Phosphatidylglycerol phosphate phosphatase (periplasm, n-C14:0)
   H2O + Phosphatidylglycerophosphate (ditetradecanoyl, n-C14:0) => Phosphatidylglycerol (ditetradecanoyl, n-C14:0) + Phosphate  (periplasm)

97. Phosphatidylglycerol phosphate phosphatase (periplasm, n-C14:1)
   H2O + Phosphatidylglycerophosphate (ditetradec-7-enoyl, n-C14:1) => Phosphatidylglycerol (ditetradec-7-enoyl, n-C14:1) + Phosphate  (periplasm)

98. Phosphatidylglycerol phosphate phosphatase (periplasm, n-C16:0), EC 3.1.3.27
   H2O + Phosphatidylglycerophosphate (dihexadecanoyl, n-C16:0) => Phosphatidylglycerol (dihexadecanoyl, n-C16:0) + Phosphate  (periplasm)

99. Phosphatidylglycerol phosphate phosphatase (periplasm, n-C16:1), EC 3.1.3.27
   H2O + Phosphatidylglycerophosphate (dihexadec-9-enoyl, n-C16:1) => Phosphatidylglycerol (dihexadec-9-enoyl, n-C16:1) + Phosphate  (periplasm)

100. Phospholipase A1 (phosphatidylglycerol, n-C16:1) (periplasm)
   H2O + Phosphatidylglycerol (dihexadec-9-enoyl, n-C16:1) => 2-Acyl-sn-glycero-3-phosphoglycerol (n-C16:1) + H+ + Hexadecenoate (n-C16:1)  (periplasm)

101. Phosphatidylglycerol phosphate phosphatase (periplasm, n-C18:0), EC 3.1.3.27
   H2O + Phosphatidylglycerophosphate (dioctadecanoyl, n-C18:0) => Phosphatidylglycerol (dioctadecanoyl, n-C18:0) + Phosphate  (periplasm)

102. Phosphatidylglycerol phosphate phosphatase (periplasm, n-C18:1), EC 3.1.3.27
   H2O + Phosphatidylglycerophosphate (dioctadec-11-enoyl, n-C18:1) => Phosphatidylglycerol (dioctadec-11-enoyl, n-C18:1) + Phosphate  (periplasm)

103. Phospholipase A1 (phosphatidylethanolamine, n-C12:0) (periplasm)
   H2O + Phosphatidylethanolamine (didodecanoyl, n-C12:0) => 2-Acyl-sn-glycero-3-phosphoethanolamine (n-C12:0) + Dodecanoate (n-C12:0) + H+  (periplasm)

104. Phospholipase A1 (phosphatidylethanolamine, n-C14:0) (periplasm)
   H2O + Phosphatidylethanolamine (ditetradecanoyl, n-C14:0) => 2-Acyl-sn-glycero-3-phosphoethanolamine (n-C14:0) + H+ + Tetradecanoate (n-C14:0)  (periplasm)

105. Phospholipase A1 (phosphatidylethanolamine, n-C14:1) (periplasm)
   H2O + Phosphatidylethanolamine (ditetradec-7-enoyl, n-C14:1) => 2-Acyl-sn-glycero-3-phosphoethanolamine (n-C14:1) + H+ + Tetradecenoate (n-C14:1)  (periplasm)

106. Phospholipase A1 (phosphatidylethanolamine, n-C16:0) (periplasm), EC 3.1.1.32
   H2O + Phosphatidylethanolamine (dihexadecanoyl, n-C16:0) => 2-Acyl-sn-glycero-3-phosphoethanolamine (n-C16:0) + H+ + Hexadecanoate (n-C16:0)  (periplasm)

107. Phospholipase A1 (phosphatidylethanolamine, n-C18:0) (periplasm), EC 3.1.1.32
   H2O + Phosphatidylethanolamine (dioctadecanoyl, n-C18:0) => 2-Acyl-sn-glycero-3-phosphoethanolamine (n-C18:0) + H+ + Octadecanoate (n-C18:0)  (periplasm)

108. Phospholipase A1 (phosphatidylethanolamine, n-C18:1) (periplasm)
   H2O + Phosphatidylethanolamine (dioctadec-11-enoyl, n-C18:1) => 2-Acyl-sn-glycero-3-phosphoethanolamine (n-C18:1) + H+ + Octadecenoate (n-C18:1)  (periplasm)

109. Phospholipase A2 (phosphatidylethanolamine, n-C16:1) (periplasm)
   H2O + Phosphatidylethanolamine (dihexadec-9enoyl, n-C16:1) => 1-Acyl-sn-glycero-3-phosphoethanolamine (n-C16:1) + H+ + Hexadecenoate (n-C16:1)  (periplasm)

110. Lysophospholipase L1 (2-acylglycerophosphoethanolamine, n-C16:1) (periplasm)
   1-Acyl-sn-glycero-3-phosphoethanolamine (n-C16:1) + H2O => Sn-Glycero-3-phosphoethanolamine + H+ + Hexadecenoate (n-C16:1)  (periplasm)

111. Sulfite reductase
   5 H+ + 3 NADH + Sulfite => 3 H2O + Hydrogen sulfide + 3 NAD+  (cytosol)

Genes: WP_017191648.1, WP_026071989.1, WP_017191455.1, WP_017191543.1, WP_017191601.1, WP_017191739.1, WP_017191770.1, WP_017191985.1, WP_017191986.1

Subsystem: Glycerophospholipid metabolism